Organism: Salinimicrobium catena. Proteins placed by automatic annotation (unreviewed entries).

Sub-pathway: CTP from cytidine
Step 1 of 3: uridine/cytidine kinase (EC 2.7.1.48). Genes: SAMN04488034_10342 (A0A1H5MQL2)
  uridine + ATP = UMP + ADP + H(+) [RHEA:16825]
  cytidine + ATP = CMP + ADP + H(+) [RHEA:24674]

Pathway: CTP biosynthesis via salvage pathway (pyrimidine metabolism) in Salinimicrobium catena.
